Organism: Helicobacter canadensis MIT 98-5491. Proteins placed by automatic annotation (unreviewed entries).

Sub-pathway: 7,8-dihydroneopterin triphosphate from GTP
Step 1 of 1: GTP cyclohydrolase I (EC 3.5.4.16). Genes: folE (HCAN_0884, C5ZWT0)
  GTP + H2O = 7,8-dihydroneopterin 3'-triphosphate + formate + H(+) [RHEA:17473]

Pathway: 7,8-dihydroneopterin triphosphate biosynthesis (cofactor biosynthesis) in Helicobacter canadensis MIT 98-5491.
